One subsystem of KBase model GCF_000015765.1, a genome-scale metabolic model of Methanocorpusculum labreanum Z: 7 reactions and 8 genes.
The model file names no subsystems; reactions are grouped by the subsystem or pathway that their identifiers have in BiGG, VMH, KEGG or MetaCyc, so a group may be only a fragment of its pathway.

1. (S)-malate:NAD+ oxidoreductase, EC 1.1.1.299, 1.1.1.37
   NAD + L-Malate <-> NADH + Oxaloacetate + H+  (cytosol)
   Genes: MLAB_RS03235 and MLAB_RS06730

2. Succinate:CoA ligase (ADP-forming), EC 6.2.1.5
   ATP + CoA + Succinate <-> ADP + Phosphate + Succinyl-CoA  (cytosol)
   Genes: sucC [MLAB_RS02570] and sucD [MLAB_RS02575]

3. (S)-malate hydro-lyase (fumarate-forming), EC 4.2.1.2
   L-Malate <-> H2O + Fumarate  (cytosol)
   Genes: MLAB_RS02810 and MLAB_RS02815

4. Isocitrate:NADP+ oxidoreductase (decarboxylating), EC 1.1.1.42
   NADP + Isocitrate <-> NADPH + H+ + Oxalosuccinate  (cytosol)
   Genes: MLAB_RS01210

5. oxalosuccinate carboxy-lyase (2-oxoglutarate-forming), EC 1.1.1.42, 4.1.1.-
   H+ + Oxalosuccinate -> CO2 + 2-Oxoglutarate  (cytosol)
   Genes: MLAB_RS01210

6. isocitrate hydro-lyase (cis-aconitate-forming), EC 4.2.1.3
   Isocitrate <-> H2O + cis-Aconitate  (cytosol)
   Genes: MLAB_RS01200

7. citrate hydro-lyase (cis-aconitate-forming), EC 4.2.1.3, 4.2.1.4
   Citrate <-> H2O + cis-Aconitate  (cytosol)
   Genes: MLAB_RS01200

Subsystem: Citrate cycle (TCA cycle)